Organism: Euzebyella marina RN62, genome GCF_003687485.1 (Bacteroidota); 10 of 16 orthologous groups of one pathway present.

- RsmA, 16S rRNA A1518 and A1519 N6-dimethyltransferase RsmA/KsgA/DIM1 (COG0030; EC 2.1.1.182): D1013_RS18705 (WP_121850275.1, 289 aa)
- RsmB, 16S rRNA C967 or C1407 C5-methylase, RsmB/RsmF family (COG0144; EC 2.1.1.176): D1013_RS10580 (WP_121850690.1, 403 aa)
- RsmD, 16S rRNA G966 N2-methylase RsmD (COG0742; EC 2.1.1.171): D1013_RS07215 (WP_121848216.1, 184 aa)
- RsmE, 16S rRNA U1498 N3-methylase RsmE (COG1385; EC 2.1.1.193): D1013_RS14290 (WP_121849481.1, 235 aa)
- RsmG, 16S rRNA G527 N7-methylase RsmG (COG0357; EC 2.1.1.170): D1013_RS05920 (WP_121847990.1, 211 aa)
- RmsH, 16S rRNA C1402 N4-methylase RsmH (COG0275; EC 2.1.1.199): D1013_RS05735 (WP_121850622.1, 299 aa)
- RsmI, 16S rRNA C1402 (ribose-2'-O) methylase RsmI (COG0313; EC 2.1.1.198): D1013_RS00300 (WP_121850534.1, 223 aa), D1013_RS11025 (WP_121848883.1, 240 aa)
- RimM, 16S rRNA maturation factor RimM (COG0806): D1013_RS18425 (WP_121850227.1, 176 aa)
- RsuA, 16S rRNA U516 or 23S rRNA U2605 pseudouridylate synthase RsuA (COG1187; EC 5.4.99.19): D1013_RS15370 (WP_121849673.1, 243 aa), D1013_RS18285 (WP_121850201.1, 279 aa)
- YbeY, 16S rRNA maturation RNase YbeY (COG0319): D1013_RS01055 (WP_121847119.1, 138 aa)
Not found in this genome: RsmC (COG2813), IMP4 (COG2136), Nop10 (COG2260), Tsr3 (COG2042), GAR1 (COG3277), RlmE (COG0293)

Pathway or system: 16S rRNA modification.
